Malonyl-CoA biosynthesis in Ascidiaceihabitans donghaensis

Class: Lipid metabolism. Proteins placed by automatic annotation (unreviewed entries).

Sub-pathway: malonyl-CoA from acetyl-CoA
Step 1 of 1: biotin carboxylase (EC 6.3.4.14). Genes: accC (ASD8599_02725, A0A2R8BFT1)
  N(6)-biotinyl-L-lysyl-[protein] + hydrogencarbonate + ATP = N(6)-carboxybiotinyl-L-lysyl-[protein] + ADP + phosphate + H(+) [RHEA:13501]
Step 1 of 1: acetyl-CoA carboxytransferase (EC 2.1.3.15). Genes: accA (ASD8599_00581, A0A2R8B9V5), accD (ASD8599_03780, A0A2R8BIY1)
  N(6)-carboxybiotinyl-L-lysyl-[protein] + acetyl-CoA = N(6)-biotinyl-L-lysyl-[protein] + malonyl-CoA [RHEA:54728]
